Putrescine biosynthesis via agmatine pathway in Stutzerimonas nosocomialis

Class: Amine and polyamine biosynthesis. Proteins placed by automatic annotation (unreviewed entries).

Sub-pathway: N-carbamoylputrescine from agmatine
Step 1 of 1: agmatine deiminase (EC 3.5.3.12). Genes: aguA (DN820_03915, A0A5R9QJ82)
  agmatine + H2O = N-carbamoylputrescine + NH4(+) [RHEA:18037]
